Glycolysis in Treponema pedis str. T A4

Class: Carbohydrate degradation. Proteins placed by automatic annotation (unreviewed entries).

Sub-pathway: D-glyceraldehyde 3-phosphate and glycerone phosphate from D-glucose
Step 1 of 4: hexokinase (EC 2.7.1.1). Genes: TPE_0072 (S5ZRE2)
  D-fructose + ATP = D-fructose 6-phosphate + ADP + H(+) [RHEA:16125]
Step 2 of 4: glucose-6-phosphate isomerase (EC 5.3.1.9). Genes: pgi (TPE_0663, S6A839)
  alpha-D-glucose 6-phosphate = beta-D-fructose 6-phosphate [RHEA:11816]
Step 3 of 4: diphosphate--fructose-6-phosphate 1-phosphotransferase (EC 2.7.1.90). Genes: pfp (TPE_2720, S5ZR87)
  beta-D-fructose 6-phosphate + diphosphate = beta-D-fructose 1,6-bisphosphate + phosphate + H(+) [RHEA:13613]
Step 3 of 4: 6-phosphofructokinase (EC 2.7.1.11); diphosphate--fructose-6-phosphate 1-phosphotransferase (EC 2.7.1.90). Genes: pfk (TPE_2769, S6A5C1)
  beta-D-fructose 6-phosphate + ATP = beta-D-fructose 1,6-bisphosphate + ADP + H(+) [RHEA:16109]
  beta-D-fructose 6-phosphate + diphosphate = beta-D-fructose 1,6-bisphosphate + phosphate + H(+) [RHEA:13613]
Step 4 of 4: fructose-bisphosphate aldolase (EC 4.1.2.13). Genes: fda (TPE_0841, S5ZL84)
  beta-D-fructose 1,6-bisphosphate = D-glyceraldehyde 3-phosphate + dihydroxyacetone phosphate [RHEA:14729]

Sub-pathway: D-glyceraldehyde 3-phosphate from glycerone phosphate
Step 1 of 1: triose-phosphate isomerase (EC 5.3.1.1). Genes: tpiA (TPE_2727, S6A998)
  D-glyceraldehyde 3-phosphate = dihydroxyacetone phosphate [RHEA:18585]

Sub-pathway: pyruvate from D-glyceraldehyde 3-phosphate
Step 2 of 5: phosphoglycerate kinase (EC 2.7.2.3). Genes: pgk (TPE_1417, S5ZMT7)
  (2R)-3-phosphoglycerate + ATP = (2R)-3-phospho-glyceroyl phosphate + ADP [RHEA:14801]
Step 3 of 5: phosphoglycerate mutase (2,3-diphosphoglycerate-dependent) (EC 5.4.2.11); phosphoglycerate mutase (2,3-diphosphoglycerate-independent) (EC 5.4.2.12). Genes: gpmA (TPE_2734, S6A5A8)
  (2R)-2-phosphoglycerate = (2R)-3-phosphoglycerate [RHEA:15901]
Step 4 of 5: phosphopyruvate hydratase (EC 4.2.1.11). Genes: eno (TPE_0252, S5ZXQ7)
  (2R)-2-phosphoglycerate = phosphoenolpyruvate + H2O [RHEA:10164]
Step 5 of 5: pyruvate kinase (EC 2.7.1.40). Genes: pyk (TPE_2270, S6A906)
  pyruvate + ATP = phosphoenolpyruvate + ADP + H(+) [RHEA:18157]
